Lipoprotein biosynthesis (diacylglyceryl transfer) in Oleomonas cavernae

Class: Protein modification. Proteins placed by automatic annotation (unreviewed entries).

Member: phosphatidylglycerol--prolipoprotein diacylglyceryl transferase (EC 2.5.1.145). Genes: lgt (D3874_06640, A0A418W9P0)
  L-cysteinyl-[prolipoprotein] + a 1,2-diacyl-sn-glycero-3-phospho-(1'-sn-glycerol) = an S-1,2-diacyl-sn-glyceryl-L-cysteinyl-[prolipoprotein] + sn-glycerol 1-phosphate + H(+) [RHEA:56712]
